A KEGG organism pathway
Organism: Subtercola endophyticus (Prokaryotes > Bacteria > Actinomycetota > Subtercola)
Genes are placed on KEGG's reference pathway by orthology. The organism may not use every step.

## Reaction sequence 1 (genes listed for only part of it)
(1) CO2 + D-Ribulose 1,5-bisphosphate => 3-Phospho-D-glycerate. Reaction R00024. No gene is listed for this step.
(2) 3-Phospho-D-glycerate => 3-Phospho-D-glyceroyl phosphate. ATP + 3-Phospho-D-glycerate <=> ADP + 3-Phospho-D-glyceroyl phosphate (R01512, EC 2.7.2.3). Catalysed by phosphoglycerate kinase: LQ955_06195.
(3) 3-Phospho-D-glyceroyl phosphate => D-Glyceraldehyde 3-phosphate. D-Glyceraldehyde 3-phosphate + Orthophosphate + NAD+ <=> 3-Phospho-D-glyceroyl phosphate + NADH + H+ (R01061, EC 1.2.1.12). Catalysed by glyceraldehyde 3-phosphate dehydrogenase (phosphorylating): gap (LQ955_06190).
(4) D-Glyceraldehyde 3-phosphate <=> Glycerone phosphate (R01015, EC 5.3.1.1). Catalysed by triosephosphate isomerase (TIM): tpiA (LQ955_06200).
(5) D-Glyceraldehyde 3-phosphate + Glycerone phosphate => D-Fructose 1,6-bisphosphate. D-Fructose 1,6-bisphosphate <=> Glycerone phosphate + D-Glyceraldehyde 3-phosphate (R01068, EC 4.1.2.13). Catalysed by fructose-bisphosphate aldolase, class II: fbaA (LQ955_03535).
(6) D-Fructose 1,6-bisphosphate => D-Fructose 6-phosphate. D-Fructose 1,6-bisphosphate + H2O <=> D-Fructose 6-phosphate + Orthophosphate (R00762, EC 3.1.3.11). Catalysed by fructose-1,6-bisphosphatase II: glpX (LQ955_03540).
(7) D-Fructose 6-phosphate + D-Glyceraldehyde 3-phosphate <=> D-Erythrose 4-phosphate + D-Xylulose 5-phosphate (R01067, EC 2.2.1.1). Catalysed by transketolase: tkt (LQ955_06245), LQ955_16305, LQ955_16310.
(8) D-Erythrose 4-phosphate + Glycerone phosphate => Sedoheptulose 1,7-bisphosphate. Sedoheptulose 1,7-bisphosphate <=> Glycerone phosphate + D-Erythrose 4-phosphate (R01829, EC 4.1.2.13). Catalysed by fructose-bisphosphate aldolase, class II: fbaA.
(9) From the product of step 7: D-Erythrose 4-phosphate + D-Fructose 6-phosphate => Sedoheptulose 7-phosphate + D-Glyceraldehyde 3-phosphate. Sedoheptulose 7-phosphate + D-Glyceraldehyde 3-phosphate <=> D-Erythrose 4-phosphate + D-Fructose 6-phosphate (R08575, EC 2.2.1.2). Catalysed by transaldolase: tal (LQ955_06240).
(10) From the product of step 8: Sedoheptulose 1,7-bisphosphate => Sedoheptulose 7-phosphate. Reaction R01845. No gene is listed for this step.
(11) Sedoheptulose 7-phosphate + D-Glyceraldehyde 3-phosphate <=> D-Ribose 5-phosphate + D-Xylulose 5-phosphate (R01641, EC 2.2.1.1). Catalysed by transketolase: tkt, LQ955_16305, LQ955_16310.
(12) D-Ribose 5-phosphate <=> D-Ribulose 5-phosphate (R01056, EC 5.3.1.6). Catalysed by ribose 5-phosphate isomerase B: LQ955_09185, LQ955_17580.
(13) From the product of step 11: D-Xylulose 5-phosphate => D-Ribulose 5-phosphate. D-Ribulose 5-phosphate <=> D-Xylulose 5-phosphate (R01529, EC 5.1.3.1). Catalysed by ribulose-phosphate 3-epimerase: rpe (LQ955_06015).
(14) D-Ribulose 5-phosphate => D-Ribulose 1,5-bisphosphate. Reaction R01523. No gene is listed for this step.

## Further reactions
- Phosphoenolpyruvate => Oxaloacetate. Orthophosphate + Oxaloacetate <=> H2O + Phosphoenolpyruvate + CO2 (R00345, EC 4.1.1.31). Catalysed by phosphoenolpyruvate carboxylase: LQ955_04190.

Name of this pathway: Carbon fixation in photosynthetic organisms - Subtercola endophyticus
KEGG pathway suba00710
Class: Metabolism > Energy metabolism
